photorespiration

Organism: Solanum tuberosum
Source: PotatoCyc_SGN Gramene table (computationally predicted pathway/genome database)

Reactions in order:
1. D-ribulose-1,5-bisphosphate + dioxygen => 2-phosphoglycolate + 3-phospho-D-glycerate + 2 H+ (EC 1.13.11; RXN-961)
   enzyme: ribulose bisphosphate carboxylase/oxygenase, encoded by SGNU281378, SGNU290747, SGNU281212, SGNU285489, SGNU281231, SGNU281207, SGNU281361, SGNU281209, SGNU281208, SGNU290758, SGNU281366
2. H2O + 2-phosphoglycolate => glycolate + phosphate (EC 3.1.3.18; GPH-RXN)
   no enzyme is linked to this step in the database
3. glycolate + dioxygen => glyoxylate + hydrogen peroxide (EC 1.1.3.15; RXN-969)
   enzyme: glycolate oxidase, encoded by SGNU282918, SGNU274209, SGNU290459, SGNU288914
4. glycine + hydroxypyruvate <=> glyoxylate + L-serine (EC 2.6.1.45; SERINE-GLYOXYLATE-AMINOTRANSFERASE-RXN)
   no enzyme is linked to this step in the database
5. H+ + hydroxypyruvate + NADH <=> D-glycerate + NAD+ (EC 1.1.1.29; GLYCERATE-DEHYDROGENASE-RXN)
   enzyme: hydroxypyruvate reductase, encoded by SGNU283355, SGNU286066
6. D-glycerate + ATP => H+ + 3-phospho-D-glycerate + ADP (EC 2.7.1.31; GLY3KIN-RXN)
   no enzyme is linked to this step in the database
7. glycine + a tetrahydrofolate + NAD+ => a 5,10-methylenetetrahydrofolate + ammonium + CO2 + NADH (EC 1.4.1.27; GCVMULTI-RXN)
   enzyme: glycine decarboxylase, encoded by SGNU276501
   follows step 4
8. L-glutamate + glyoxylate <=> 2-oxoglutarate + glycine (EC 2.6.1.4; GLYCINE-AMINOTRANSFERASE-RXN)
   enzyme: glyoxylate aminotransferase, encoded by SGNU268680, SGNU268681
   follows step 3
9. glycine + a 5,10-methylenetetrahydrofolate + H2O <=> L-serine + a tetrahydrofolate (EC 2.1.2.1; GLYOHMETRANS-RXN)
   enzyme: GLYCINE HYDROXYMETHYLTRANSFERASE, encoded by SGNU281125, SGNU279960, SGNU288632, SGNU270808, SGNU294133, SGNU290965, SGNU287947, SGNU294373, SGNU273006, SGNU287946
   follows step 7

Genes (30): SGNU281378, SGNU290747, SGNU281212, SGNU285489, SGNU281231, SGNU281207, SGNU281361, SGNU281209, SGNU281208, SGNU290758, SGNU281366, SGNU282918, SGNU274209, SGNU290459, SGNU288914, SGNU283355, SGNU286066, SGNU276501, SGNU268680, SGNU268681, SGNU281125, SGNU279960, SGNU288632, SGNU270808, SGNU294133, SGNU290965, SGNU287947, SGNU294373, SGNU273006, SGNU287946

Identifier: PWY-181
Synonyms: C2 photorespiratory carbon oxidation cycle; PCO cycle
Pathway class: Photosynthesis
Linked pathways: glycolate -> glycolate and glyoxylate degradation II; hydrogen peroxide -> removal of superoxide radicals; 3-phospho-D-glycerate -> Calvin cycle; D-ribulose-1,5-bisphosphate -> Calvin cycle
Evidence in the reference record: computational

Summary (from the reference record of this pathway):
General Information: Rubisco (ribulose bisphosphate carboxylase/oxygenase) is a bifunctional enzyme that catalyzes both the carboxylation and oxygenation of D-ribulose-1,5-bisphosphate (RuBP). The carboxylation process is generally known as CO2 fixation (Calvin-Benson-Bassham cycle) whereas the oxygenation process is known as photorespiration (this pathway). Oxygenation of RuBP leads to the production of one molecule of 3-phospho-D-glycerate and one of 2-phosphoglycolate. The two substrates (O2 and CO2) are competitive with regard to rubisco, so that an increase in CO2 concentration inhibits oxygenation and vice versa. Another important factor influencing the rate of oxygenation is temperature. Photorespiration is enhanced by high temperature. The reasons for this are twofold: (i) as temperatures increase the solubility of CO2 diminishes more rapidly than that of O2 and (ii) the specificity factor (Ω) of Rubisco (which represents a measure of the relative specificity of CO2 with O2) decreases with increasing temperatures between 7°C and 35°C. Under conditions of low CO2 and high O2 concentrations, RuBP is oxidized to 3-phosphoglycerate and 2-phosphoglycolate. The latter cannot be used in the Calvin-Benson-Bassham cycle and, instead, is salvaged in the photorespiration pathway. This salvage pathway involves three types of organelles: chloroplasts, peroxisomes and mitochondria. The main features of this pathway include: (i) the conversion of two-carbon molecule, 2-phosphoglycolate, into glycine; (ii) the decarboxylation of two glycines, which generates serine, CO2 and NH3; and (iii) the conversion of the three-carbon serine into 3-phosphoglycerate, which re-enters the CO2 fixation Calvin-Benson-Bassham cycle. The first step of the pathway involves the dephosphorylation of 2-phosphoglycolate, which not only recycles Pi within the chloroplast but also prevents accumulation of 2-phosphoglycolate, a potent inhibitor of triose-P isomerase (EC 5.3.1.1). In its dephosphorylated form glycolate is exported to the cytoplasm where it is oxidized in the peroxisomes to glyoxylate. The hydrogen peroxide generated during this step is detoxified by catalases (see superoxide radicals degradation; [PMID 15012254]) in the peroxisome. Glyoxylate is then converted into glycine by two different enzymes: serine:glyoxylate aminotransferase (EC 2.6.1.45) and glutamate:glyoxylate aminotransferase (EC 2.6.1.4). The actual desired outcome is the conversion of glyoxylate into hydroxypyruvate, which is the other products of serine:glyoxylate aminotransferase (glyoxylate + L-serine ↔ hydroxypyruvate + glycine). Glycine is in fact converted into serine in the mitochondrion by glycine decarboxylase where it is extremely abundant. Glycine decarboxylase has four different subunit (P, H, T and L), which catalyze the transfer of a methylene group from glycine to tetrahydropteroyl mono-L-glutamate with the concomitant release of NH3 and CO2, and production of NADH. [Note: NH3, which is an extremely valuable resource, is efficiently refixed by glutamine synthetase (EC 6.3.1.2) in the chloroplast. Moreover, the release of CO2 during the formation of serine decreases the overall efficiency of photosynthesis.] The methylene group is then transferred to another glycine molecule to form serine by a serine hydroxylmetyltransferase (EC 2.1.2.1). Back in the peroxisome, serine is used to convert glyoxylate into hydroxypyruvate via serine:glyoxylate aminotransferase (EC 2.6.1.45) as mentioned above. The last of the peroxisome steps consists in the reduction of hydroxypyruvate into D-glycerate by an NADH-dependent hydroxypyruvate reductase. Glycerate is then redirected to the chloroplast where it is phosphorylated to 3-phospho-D-glycerate and reenters the Calvin cycle. The outcome of photorespiration is loss of CO2 and energy in photosynthetic cells. The biological function of photorespiration is not clear. One possibility is that photorespiration is necessary under conditions of high light intensity and low CO2 concentration (i.e. when stomata is closed under water stress) to dissipate excess ATP and reducing power from the photosynthesis light reactions, thus to prevent damage to the photosynthetic apparatus.
